[NiFe] hydrogenase maturation in Yersinia thracica

Class: Protein modification. Proteins placed by automatic annotation (unreviewed entries).

Member. Genes: hydA (ERS008472_00404, A0A0T9NFV1)
  C-terminal L-cysteinyl-[HypE protein] + carbamoyl phosphate + ATP + H2O = C-terminal S-carboxamide-L-cysteinyl-[HypE protein] + AMP + phosphate + diphosphate + H(+) [RHEA:55636]
